Folate biosynthesis in Rhodotorula sp.
Subsystem of Rhodotorula sp. strain JG-1b (RamanLab/Metabolic-Modelling-of-the-ISS-Microbiome), a genome-scale metabolic model of Rhodotorula sp.. It holds 7 reactions and 5 genes.
The model file names no subsystems; reactions are grouped by the subsystem or pathway that their identifiers have in BiGG, VMH, KEGG or MetaCyc, so a group may be only a fragment of its pathway.

1. alkaline phosphatase Dihydroneopterin, EC 3.1.3.1
   7,8-Dihydroneopterin 3'-triphosphate + 3 H2O -> Dihydroneopterin + 2 H+ + 3 Phosphate  (cytosol)
   Genes: RHOSPDRAFT_21197

2. dihydroneopterin aldolase, EC 4.1.2.25
   Dihydroneopterin -> 6-hydroxymethyl dihydropterin + Glycolaldehyde + H+  (m0)
   Genes: RHOSPDRAFT_19764

3. dihydropteroate synthase mitochondrial, EC 2.5.1.15
   6-hydroxymethyl dihydropterin + ABEE -> Dihydropteroate + H2O  (m0)
   Genes: RHOSPDRAFT_19764

4. 2 amino 4 hydroxy 6 hydroxymethyldihydropteridine diphosphokinase mitochondrial, EC 2.7.6.3
   6-hydroxymethyl dihydropterin + ATP -> 2-Amino-4-hydroxy-6-hydroxymethyl-7-8-dihydropteridinediphosphate + AMP + H+  (m0)
   Genes: RHOSPDRAFT_19764

5. dihydropteroate synthase mitochondrial, EC 2.5.1.15
   2-Amino-4-hydroxy-6-hydroxymethyl-7-8-dihydropteridinediphosphate + ABEE -> Dihydropteroate + PPi  (m0)
   Genes: RHOSPDRAFT_19764

6. 4 amino 4 deoxychorismate synthase, EC 2.6.1.85
   Chorismate + L-Glutamine -> ADC + L-Glutamate  (cytosol)
   Genes: RHOSPDRAFT_20648

7. Tetrahydrofolate:L-glutamate gamma-ligase (ADP-forming), EC 6.3.2.17
   ATP + L-Glutamate + Tetrahydrofolate <-> ADP + H+ + Phosphate + THF-L-glutamate  (cytosol)
   Genes: RHOSPDRAFT_15714 and RHOSPDRAFT_22858

Genes: RHOSPDRAFT_21197, RHOSPDRAFT_19764, RHOSPDRAFT_15714, RHOSPDRAFT_22858, RHOSPDRAFT_20648